A KEGG organism pathway
Organism: Chryseobacterium manosquense (Prokaryotes > Bacteria > Bacteroidota > Chryseobacterium)
Projected from a reference pathway through KEGG orthologs, so not all of it need apply to this organism.
Only part of this genome's gene assignments is listed here.

Reactions:
L-Tyrosine <=> 3-(4-Hydroxyphenyl)pyruvate. L-Tyrosine + 2-Oxoglutarate <=> 3-(4-Hydroxyphenyl)pyruvate + L-Glutamate (R00734, EC 2.6.1.1). Catalysed by aspartate aminotransferase: H0S70_04510, H0S70_04890.
4-Fumarylacetoacetate => Acetoacetate + Fumarate. Acetoacetate + Fumarate <=> 4-Fumarylacetoacetate + H2O (R01364, EC 3.7.1.2). Catalysed by fumarylacetoacetase: fahA (H0S70_00050).

This pathway is Tyrosine metabolism - Chryseobacterium manosquense.
KEGG pathway cmaq00350
Class: Metabolism > Amino acid metabolism
